Pathway: Riboflavin metabolism - Cytobacillus solani
KEGG pathway csoa00740
Organism: Cytobacillus solani (Prokaryotes > Bacteria > Bacilli > Cytobacillus)
Derived from the reference map by orthology, which does not show that the pathway is active here.
Only part of this genome's gene assignments is listed here.
Class: Metabolism > Metabolism of cofactors and vitamins

Riboflavin biosynthesis, plants and bacteria, GTP => riboflavin/FMN/FAD (module M00125, complete in this genome):
(1) GTP => 2,5-Diamino-6-(5-phospho-D-ribosylamino)pyrimidin-4(3H)-one. GTP + 4 H2O <=> Formate + 2,5-Diamino-6-(5-phospho-D-ribosylamino)pyrimidin-4(3H)-one + 2 Orthophosphate (R00425, EC 3.5.4.25). Catalysed by 3,4-dihydroxy 2-butanone 4-phosphate synthase / GTP cyclohydrolase II: LIS82_17145.
(2) 2,5-Diamino-6-(5-phospho-D-ribosylamino)pyrimidin-4(3H)-one => 5-Amino-6-(5'-phosphoribosylamino)uracil. 2,5-Diamino-6-(5-phospho-D-ribosylamino)pyrimidin-4(3H)-one + H2O <=> 5-Amino-6-(5'-phosphoribosylamino)uracil + Ammonia (R03459, EC 3.5.4.26). Catalysed by diaminohydroxyphosphoribosylaminopyrimidine deaminase / 5-amino-6-(5-phosphoribosylamino)uracil reductase: ribD (LIS82_17155).
(3) 5-Amino-6-(5'-phosphoribosylamino)uracil => 5-Amino-6-(5'-phospho-D-ribitylamino)uracil. 5-Amino-6-(5'-phospho-D-ribitylamino)uracil + NADP+ <=> 5-Amino-6-(5'-phosphoribosylamino)uracil + NADPH + H+ (R03458, EC 1.1.1.193). Catalysed by diaminohydroxyphosphoribosylaminopyrimidine deaminase / 5-amino-6-(5-phosphoribosylamino)uracil reductase: ribD.
(4) 5-Amino-6-(5'-phospho-D-ribitylamino)uracil => 5-Amino-6-(1-D-ribitylamino)uracil. 5-Amino-6-(5'-phospho-D-ribitylamino)uracil + H2O <=> 5-Amino-6-(1-D-ribitylamino)uracil + Orthophosphate (R07280, EC 3.1.3.104). Catalysed by 5-amino-6-(5-phospho-D-ribitylamino)uracil phosphatase: LIS82_09160.
(5) New starting compound: D-Ribulose 5-phosphate => L-3,4-Dihydroxybutan-2-one 4-phosphate. D-Ribulose 5-phosphate <=> L-3,4-Dihydroxybutan-2-one 4-phosphate + Formate (R07281, EC 4.1.99.12). Catalysed by 3,4-dihydroxy 2-butanone 4-phosphate synthase / GTP cyclohydrolase II: LIS82_17145.
(6) 5-Amino-6-(1-D-ribitylamino)uracil + L-3,4-Dihydroxybutan-2-one 4-phosphate => 6,7-Dimethyl-8-(D-ribityl)lumazine. 5-Amino-6-(1-D-ribitylamino)uracil + L-3,4-Dihydroxybutan-2-one 4-phosphate <=> 6,7-Dimethyl-8-(D-ribityl)lumazine + 2 H2O + Orthophosphate (R04457, EC 2.5.1.78). Catalysed by 6,7-dimethyl-8-ribityllumazine synthase: ribE (LIS82_17140).
(7) 6,7-Dimethyl-8-(D-ribityl)lumazine => Riboflavin. 2 6,7-Dimethyl-8-(D-ribityl)lumazine <=> Riboflavin + 5-Amino-6-(1-D-ribitylamino)uracil (R00066, EC 2.5.1.9). Catalysed by riboflavin synthase: ribE (LIS82_17150).
(8) Riboflavin => FMN. ATP + Riboflavin <=> ADP + FMN (R00549, EC 2.7.1.26). Catalysed by riboflavin kinase / FMN adenylyltransferase: ribF (LIS82_11475).
(9) FMN => FAD. ATP + FMN <=> Diphosphate + FAD (R00161, EC 2.7.7.2). Catalysed by riboflavin kinase / FMN adenylyltransferase: ribF.

Further reactions:
Dimethylallyl phosphate + Reduced FMN => Prenylated FMNH2. Dimethylallyl phosphate + Reduced FMN <=> Prenylated FMNH2 + Orthophosphate (R11225, EC 2.5.1.129). Catalysed by flavin prenyltransferase: LIS82_13105.
FAD => FADH2. FAD + NADPH + H+ <=> FADH2 + NADP+ (R09520, EC 1.5.1.45). Catalysed by FAD reductase [NAD(P)H]: LIS82_16125.
FAD => FADH2. FADH2 + NAD+ <=> FAD + NADH + H+ (R09748, EC 1.5.1.45). Catalysed by FAD reductase [NAD(P)H]: LIS82_16125.
Dimethylallyl diphosphate => Dimethylallyl phosphate. Dimethylallyl diphosphate + H2O <=> Dimethylallyl phosphate + Orthophosphate (R12896, EC 3.6.1.-). Catalysed by ADP-ribose diphosphatase: LIS82_18615.
Prenol => Dimethylallyl phosphate. Prenol + ATP <=> Dimethylallyl phosphate + ADP (R12897, EC 2.7.1.-). Catalysed by hydroxyethylthiazole kinase: thiM (LIS82_14020).

Modules complete in this genome:
Riboflavin biosynthesis, plants and bacteria, GTP => riboflavin/FMN/FAD (M00125)
